Organism: Luteibacter rhizovicinus. Proteins placed by automatic annotation (unreviewed entries).

Sub-pathway: dUMP from dCTP (dUTP route)
Step 1 of 2: dCTP deaminase (EC 3.5.4.13). Genes: dcd (EC912_103276, A0A4R3YQV2)
  dCTP + H2O + H(+) = dUTP + NH4(+) [RHEA:22680]
Step 2 of 2: dUTP diphosphatase (EC 3.6.1.23). Genes: dut (EC912_10611, A0A4R3YNE7)
  dUTP + H2O = dUMP + diphosphate + H(+) [RHEA:10248]

Pathway: dUMP biosynthesis (pyrimidine metabolism) in Luteibacter rhizovicinus.
